(R)-pantothenate biosynthesis in Flagellimonas allohymeniacidonis

Class: Cofactor biosynthesis. Proteins placed by automatic annotation (unreviewed entries).

Sub-pathway: (R)-pantoate from 3-methyl-2-oxobutanoate
Step 1 of 2: 3-methyl-2-oxobutanoate hydroxymethyltransferase (EC 2.1.2.11). Genes: panB (EW142_04290, A0A4Q8QEU8)
  (6R)-5,10-methylene-5,6,7,8-tetrahydrofolate + 3-methyl-2-oxobutanoate + H2O = 2-dehydropantoate + (6S)-5,6,7,8-tetrahydrofolate [RHEA:11824]
Step 2 of 2: 2-dehydropantoate 2-reductase (EC 1.1.1.169). Genes: EW142_07215 (A0A4Q8QJS3)
  (R)-pantoate + NADP(+) = 2-dehydropantoate + NADPH + H(+) [RHEA:16233]

Sub-pathway: beta-alanine from L-aspartate
Step 1 of 1: aspartate 1-decarboxylase (EC 4.1.1.11). Genes: panD (EW142_14465, A0A4Q8QBW9)
  L-aspartate + H(+) = beta-alanine + CO2 [RHEA:19497]

Sub-pathway: (R)-pantothenate from (R)-pantoate and beta-alanine
Step 1 of 1: pantoate--beta-alanine ligase (AMP-forming) (EC 6.3.2.1). Genes: panC (EW142_14470, A0A4Q8QCZ4)
  (R)-pantoate + beta-alanine + ATP = (R)-pantothenate + AMP + diphosphate + H(+) [RHEA:10912]
